Organism: Agromyces bracchium. Proteins placed by automatic annotation (unreviewed entries).

Sub-pathway: L-tryptophan from chorismate
Step 1 of 5: anthranilate synthase (EC 4.1.3.27). Genes: trpE (GJ743_11750, A0A6I3MCE0)
  chorismate + L-glutamine = anthranilate + pyruvate + L-glutamate + H(+) [RHEA:21732]
Step 2 of 5: anthranilate phosphoribosyltransferase (EC 2.4.2.18). Genes: trpD (GJ743_07305, A0A6I3M4D3)
  N-(5-phospho-beta-D-ribosyl)anthranilate + diphosphate = 5-phospho-alpha-D-ribose 1-diphosphate + anthranilate [RHEA:11768]
Step 4 of 5: indole-3-glycerol-phosphate synthase (EC 4.1.1.48). Genes: trpC (GJ743_11735, A0A6I3MFI6)
  1-(2-carboxyphenylamino)-1-deoxy-D-ribulose 5-phosphate + H(+) = (1S,2R)-1-C-(indol-3-yl)glycerol 3-phosphate + CO2 + H2O [RHEA:23476]
Step 5 of 5: tryptophan synthase (EC 4.2.1.20). Genes: trpA (GJ743_11725, A0A6I3M7U6), trpB (GJ743_11730, A0A6I3MA90)
  (1S,2R)-1-C-(indol-3-yl)glycerol 3-phosphate + L-serine = D-glyceraldehyde 3-phosphate + L-tryptophan + H2O [RHEA:10532]

Pathway: L-tryptophan biosynthesis (amino-acid biosynthesis) in Agromyces bracchium.
